Nucleotide excision repair - Aureibaculum algae
KEGG pathway fbe03420
Organism: Aureibaculum algae (Prokaryotes > Bacteria > Bacteroidota > Aureibaculum)
The steps and any description are KEGG's general ones. This genome's genes are matched to them by orthology.
Class: Genetic Information Processing > Replication and repair

Nucleotide excision repair (NER) is a mechanism to recognize and repair bulky DNA damage caused by compounds, environmental carcinogens, and exposure to UV-light. In humans hereditary defects in the NER pathway are linked to at least three diseases: xeroderma pigmentosum (XP), Cockayne syndrome (CS), and trichothiodystrophy (TTD). The repair of damaged DNA involves at least 30 polypeptides within two different sub-pathways of NER known as transcription-coupled repair (TCR-NER) and global genome repair (GGR-NER). TCR refers to the expedited repair of lesions located in the actively transcribed strand of genes by RNA polymerase II (RNAP II). In GGR-NER the first step of damage recognition involves XPC-hHR23B complex together with XPE complex (in prokaryotes, uvrAB complex). The following steps of GGR-NER and TCR-NER are similar.

## Genes
* mfd (FF125_01015): transcription-repair coupling factor [K03723; EC 5.6.2.4]
* uvrA (FF125_13260): excinuclease ABC subunit UvrA [K03701]
* uvrA (FF125_15465): excinuclease ABC subunit UvrA [K03701]
* uvrB (FF125_07355): excinuclease ABC subunit UvrB [K03702]
* uvrC (FF125_01375): excinuclease ABC subunit UvrC [K03703]
* FF125_06240: ATP-dependent helicase [K03657; EC 5.6.2.4]
* FF125_12970: ATP-dependent DNA helicase [K03657; EC 5.6.2.4]
* polA (FF125_01590): DNA polymerase I [K02335; EC 2.7.7.7]
* ligA (FF125_16885): NAD-dependent DNA ligase LigA [K01972; EC 6.5.1.2]
